Pathway: Phototransduction - fly - Rhagoletis zephyria (snowberry fruit fly)
KEGG pathway rze04745
Organism: Rhagoletis zephyria (snowberry fruit fly) (Eukaryotes > Animals > Insects > Diptera)
Derived from the reference map by orthology, which does not show that the pathway is active here.
Class: Organismal Systems > Sensory system

[Interactions and regulation (reference wiring, genes placed by orthology)]
  trp group (trp, Trpgamma, 108376911 [TRPC4], 108382969 [TRPC4]) binds inaD.
  inaD binds Eip63F-1 group (Eip63F-1, 108377336 [CALM], LOC108368839, 108378702 [CALM], LOC108379749, 108381055 [CALM], LOC108357008, LOC108357499) and trpl.
  Eip63F-1 group binds LOC108364146.
  LOC108364146 binds 108377648 [ACTB_G1] group (108377648 [ACTB_G1], 108377657 [ACTB_G1], 108370126 [ACTB_G1], 108380792 [ACTB_G1], 108380793 [ACTB_G1], 108373852 [ACTB_G1], 108374588 [ACTB_G1], 108375831 [ACTB_G1], 108356492 [ACTB_G1]).
  norpA/108378913 [PLCB]/108359608 [PLCB] binds inaD.
  inaC group (inaC, Pkc53E, 108376319 [PRKCA], 108370688 [PRKCA]) binds inaD.
  Arr2 binds LOC108364146.
  108380612 [CAMK2] inhibits Arr2 by phosphorylation.
  Arr2 inhibits 108370710 [NINAE].
  108370710 [NINAE] activates Gbeta76C group (Gbeta76C, 108376458 [GNAQ], 108378388 [GNAQ], 108381559 [GNAQ], 108379367 [GNG13], 108361677 [GNG13], 108357751 [GNG13]).
  Gbeta76C group activates norpA/108378913 [PLCB]/108359608 [PLCB].
  norpA/108378913 [PLCB]/108359608 [PLCB] activates Diacylglycerol and D-myo-Inositol 1,4,5-trisphosphate.
  Diacylglycerol activates inaC group.
  inaC group activates trp group by phosphorylation.
  D-myo-Inositol 1,4,5-trisphosphate activates Itpr/108369634 [ITPR1].
  Arachidonate activates trp group.
  Calcium cation activates inaC group.
  Gprk1/108377199 [ADRBK] inhibits 108370710 [NINAE] by phosphorylation.
  Calcium cation binds Eip63F-1 group.
  Arr2 changes state to Arr2.
  Calcium cation acts indirectly on trp group.
  rdgC activates 108370710 [NINAE] by dephosphorylation.
  108370710 [NINAE] binds (3R)-11-cis-3-Hydroxyretinal/(3S)-11-cis-3-Hydroxyretinal.
  Gprk1/108377199 [ADRBK] inhibits 108370710 [NINAE].
  108370710 [NINAE] binds (3R)-all-trans-3-Hydroxyretinal/(3S)-all-trans-3-Hydroxyretinal.

[Genes]
  108370710: opsin Rh1-like [K13802]
  108376458: G protein alpha q subunit isoform X1 [K04634]
  108378388: guanine nucleotide-binding protein G(q) subunit alpha [K04634]
  108381559: guanine nucleotide-binding protein subunit alpha-like [K04634]
  Gbeta76C (108358251): guanine nucleotide-binding protein subunit beta-2 [K07972]
  108379367: guanine nucleotide-binding protein subunit gamma-e-like [K04547]
  108361677: guanine nucleotide-binding protein subunit gamma-e-like [K04547]
  108357751: guanine nucleotide-binding protein subunit gamma-e [K04547]
  108378913: 1-phosphatidylinositol 4,5-bisphosphate phosphodiesterase-like [K05858; EC 3.1.4.11]
  108359608: 1-phosphatidylinositol 4,5-bisphosphate phosphodiesterase classes I and II-like [K05858; EC 3.1.4.11]
  norpA (108361775): 1-phosphatidylinositol 4,5-bisphosphate phosphodiesterase [K05858; EC 3.1.4.11]
  108376911: transient receptor potential protein-like [K04967]
  trp (108368701): transient receptor potential protein isoform X1 [K04967]
  Trpgamma (108370407): transient receptor potential-gamma protein [K04967]
  108382969: transient receptor potential-gamma protein-like [K04967]
  trpl (108360459): transient-receptor-potential-like protein isoform X1 [K13803]
  inaD (108359523): inactivation-no-after-potential D protein [K13804]
  inaC (108376287): protein kinase C, eye isozyme [K02677; EC 2.7.11.13]
  108376319: protein kinase C, brain isozyme-like [K02677; EC 2.7.11.13]
  108370688: calcium-dependent protein kinase C-like [K02677; EC 2.7.11.13]
  Pkc53E (108362129): protein kinase C, brain isozyme [K02677; EC 2.7.11.13]
  108377336: calmodulin-like [K02183]
  LOC108368839 (108368839): calmodulin [K02183]
  108378702: calcium-binding protein E63-1-like [K02183]
  LOC108379749 (108379749): calcium-binding protein E63-1-like [K02183]
  108381055: calmodulin-like [K02183]
  Eip63F-1 (108364303): calcium-binding protein E63-1 [K02183]
  LOC108357008 (108357008): calmodulin-like [K02183]
  LOC108357499 (108357499): calmodulin-like [K02183]
  LOC108364146 (108364146): probable myosin heavy chain ECU04_1000 [K08834; EC 2.7.11.1]
  108377648: actin-85C-like [K05692]
  108377657: actin-5C-like [K05692]
  108370126: actin-5C-like [K05692]
  108380792: actin-like [K05692]
  108380793: actin, clone 302-like [K05692]
  108373852: actin, clone 302-like [K05692]
  108374588: actin, cytoplasmic A3a [K05692]
  108375831: actin-4-like [K05692]
  108356492: actin-5C-like [K05692]
  Arr2 (108373049): phosrestin-1 [K13805]
  Itpr (108360024): inositol 1,4,5-trisphosphate receptor [K04958]
  108369634: inositol 1,4,5-trisphosphate receptor type 1-like [K04958]
  108377199: G protein-coupled receptor kinase 1-like [K00910; EC 2.7.11.15]
  Gprk1 (108359276): G protein-coupled receptor kinase 1 [K00910; EC 2.7.11.15]
  108380612: calcium/calmodulin-dependent protein kinase type II alpha chain [K04515; EC 2.7.11.17]
  108370639: uncharacterized protein LOC108370639 [K13806; EC 3.1.1.116]
  108370680: LOW QUALITY PROTEIN: sn1-specific diacylglycerol lipase alpha-like [K13806; EC 3.1.1.116]
  rdgC (108376003): serine/threonine-protein phosphatase rdgC [K13807; EC 3.1.3.16]
